# DNA damage response > homologous recombination repair (HR) > exonuclease (EXO1)

Organism: Physcomitrium patens
Source: MapMan bin assignment (MapMan store resource 542)

Genes assigned to this bin (2):
- pp3c23_8000v3.1
- pp3c8_18140v3.1

Identifier: 14.3.2
Parent bin: DNA damage response > homologous recombination repair (HR)
